# RNA processing > RNA modification > thiolation > CTU1-URM1 pathway > CTU1-CTU2 tRNA thiouridylase complex

Organism: Pisum sativum
Source: MapMan bin assignment (PLAZA 5.0)

RNA processing > RNA modification > thiolation > CTU1-URM1 pathway > CTU1-CTU2 tRNA thiouridylase complex > component CTU1 (1):
- Psat5g001160

RNA processing > RNA modification > thiolation > CTU1-URM1 pathway > CTU1-CTU2 tRNA thiouridylase complex > component CTU2 (2):
Psat3g072720, Psat3g072840

Identifier: 16.5.5.1.4
Parent bin: RNA processing > RNA modification > thiolation > CTU1-URM1 pathway
Child terms with annotated genes: RNA processing > RNA modification > thiolation > CTU1-URM1 pathway > CTU1-CTU2 tRNA thiouridylase complex > component CTU1 (1); RNA processing > RNA modification > thiolation > CTU1-URM1 pathway > CTU1-CTU2 tRNA thiouridylase complex > component CTU2 (2)
